Arginine biosynthesis - Berryella intestinalis
KEGG pathway cbac00220
Organism: Berryella intestinalis (Prokaryotes > Bacteria > Actinomycetota > Berryella)
Projected from a reference pathway through KEGG orthologs, so not all of it need apply to this organism.
Only part of this genome's gene assignments is listed here.
Class: Metabolism > Amino acid metabolism

[Ornithine biosynthesis, glutamate => ornithine (module M00028, complete in this genome)]
Step 1: L-Glutamate => N-Acetyl-L-glutamate. Acetyl-CoA + L-Glutamate <=> CoA + N-Acetyl-L-glutamate (R00259, EC 2.3.1.1). Catalysed by glutamate N-acetyltransferase / amino-acid N-acetyltransferase: JI75_08190.
Step 2: N-Acetyl-L-glutamate => N-Acetyl-L-glutamate 5-phosphate. ATP + N-Acetyl-L-glutamate <=> ADP + N-Acetyl-L-glutamate 5-phosphate (R02649, EC 2.7.2.8). Catalysed by acetylglutamate kinase: JI75_05730.
Step 3: N-Acetyl-L-glutamate 5-phosphate => N-Acetyl-L-glutamate 5-semialdehyde. N-Acetyl-L-glutamate 5-semialdehyde + Orthophosphate + NADP+ <=> N-Acetyl-L-glutamate 5-phosphate + NADPH + H+ (R03443, EC 1.2.1.38). Catalysed by N-acetyl-gamma-glutamyl-phosphate reductase: JI75_08195.
Step 4: N-Acetyl-L-glutamate 5-semialdehyde => N-Acetylornithine. N-Acetylornithine + 2-Oxoglutarate <=> N-Acetyl-L-glutamate 5-semialdehyde + L-Glutamate (R02283, EC 2.6.1.11). Catalysed by acetylornithine/N-succinyldiaminopimelate aminotransferase: JI75_08185.
Step 5: N-Acetylornithine <=> L-Ornithine. N-Acetylornithine + L-Glutamate <=> L-Ornithine + N-Acetyl-L-glutamate (R02282, EC 2.3.1.35). Catalysed by glutamate N-acetyltransferase / amino-acid N-acetyltransferase: JI75_08190.

[Further reactions]
  Carbamoyl phosphate => L-Citrulline. Carbamoyl phosphate + L-Ornithine <=> Orthophosphate + L-Citrulline (R01398, EC 2.1.3.3). Catalysed by ornithine carbamoyltransferase: JI75_05700.
  L-Glutamate <=> Ammonia. L-Glutamate + NADP+ + H2O <=> 2-Oxoglutarate + Ammonia + NADPH + H+ (R00248, EC 1.4.1.4). Catalysed by glutamate dehydrogenase (NADP+): JI75_02100.
  2-Oxoglutarate => L-Glutamate. L-Aspartate + 2-Oxoglutarate <=> Oxaloacetate + L-Glutamate (R00355, EC 2.6.1.1). Catalysed by aspartate aminotransferase: JI75_06865.

[Modules complete in this genome]
  Ornithine biosynthesis, glutamate => ornithine (M00028)
